# Carbohydrate metabolism > starch metabolism > degradation > sugar translocation > glucose transporter (GlcT)

Organism: Fragaria vesca
Source: MapMan bin assignment (PLAZA 5.0)

Genes assigned to this bin (1):
- FvH4_1g25970

Identifier: 3.2.3.4.2
Parent bin: Carbohydrate metabolism > starch metabolism > degradation > sugar translocation
